A KEGG organism pathway
Organism: Acinetobacter thermotolerans (Prokaryotes > Bacteria > other Gammaproteobacteria > Acinetobacter)
Projected from a reference pathway through KEGG orthologs, so not all of it need apply to this organism.
Only part of this genome's gene assignments is listed here.

Reaction sequence 1 (genes listed for only part of it)
1. D-Glucose 1-phosphate => dTDP-glucose. dTTP + D-Glucose 1-phosphate <=> Diphosphate + dTDP-glucose (R02328, EC 2.7.7.24). Catalysed by glucose-1-phosphate thymidylyltransferase: rfbA (ABEF79_02695).
2. dTDP-glucose => dTDP-4-oxo-6-deoxy-D-glucose. dTDP-glucose <=> dTDP-4-oxo-6-deoxy-D-glucose + H2O (R06513, EC 4.2.1.46). Catalysed by dTDP-glucose 4,6-dehydratase: rfbB (ABEF79_02690).
3. dTDP-4-oxo-6-deoxy-D-glucose => dTDP-4-dehydro-beta-L-rhamnose. Reaction R06514.
4. dTDP-4-dehydro-beta-L-rhamnose => dTDP-L-rhamnose. Reaction R02777.

The pathway described above: Polyketide sugar unit biosynthesis - Acinetobacter thermotolerans
KEGG pathway atv00523
Class: Metabolism > Metabolism of terpenoids and polyketides
